Organism: Halobacterium jilantaiense. Proteins placed by automatic annotation (unreviewed entries).

Sub-pathway: D-ribose 5-phosphate from D-ribulose 5-phosphate (non-oxidative stage)
Step 1 of 1: ribose-5-phosphate isomerase (EC 5.3.1.6). Genes: rpiA (SAMN04487945_1966, A0A1I0PUC3)
  aldehydo-D-ribose 5-phosphate = D-ribulose 5-phosphate [RHEA:14657]

Sub-pathway: D-ribulose 5-phosphate from D-glucose 6-phosphate (oxidative stage)
Step 1 of 3: glucose-6-phosphate dehydrogenase [NAD(P)(+)] (EC 1.1.1.363). Genes: SAMN04487945_1430 (A0A1I0P6D9)
  D-glucose 6-phosphate + NAD(+) = 6-phospho-D-glucono-1,5-lactone + NADH + H(+) [RHEA:38215]

Not placed at a step:
Member: phosphogluconate dehydrogenase (NAD(+)-dependent, decarboxylating) (EC 1.1.1.343). Genes: SAMN04487945_1663 (A0A1I0PFU8)
  6-phospho-D-gluconate + NAD(+) = D-ribulose 5-phosphate + CO2 + NADH [RHEA:33023]

Pathway: pentose phosphate pathway (carbohydrate degradation) in Halobacterium jilantaiense.
